FMN biosynthesis in Maribacter vaceletii

Class: Cofactor biosynthesis. Proteins placed by automatic annotation (unreviewed entries).

Sub-pathway: FMN from riboflavin (ATP route)
Step 1 of 1: riboflavin kinase (EC 2.7.1.26); FAD synthase (EC 2.7.7.2). Genes: CLV91_0539 (A0A495ED41)
  riboflavin + ATP = FMN + ADP + H(+) [RHEA:14357]
  FMN + ATP + H(+) = FAD + diphosphate [RHEA:17237]
